Organism: Halorarum salinum. Proteins placed by automatic annotation (unreviewed entries).

Sub-pathway: AMP from IMP
Step 1 of 2: adenylosuccinate synthase (EC 6.3.4.4). Genes: purA (HUG12_07920, A0A7D5Q9B1)
  IMP + L-aspartate + GTP = N(6)-(1,2-dicarboxyethyl)-AMP + GDP + phosphate + 2 H(+) [RHEA:15753]

Pathway: AMP biosynthesis via de novo pathway (purine metabolism) in Halorarum salinum.
